One subsystem of EMBL GEMs Thermocrinis albus DSM 14484, a genome-scale metabolic model of Thermocrinis albus DSM 14484: 21 reactions and 5 genes.
The model file names no subsystems; reactions are grouped by the subsystem or pathway that their identifiers have in BiGG, VMH, KEGG or MetaCyc, so a group may be only a fragment of its pathway.

reaction | equation | compartment | EC | gene rule | PMID
4 aminobutyrate reversible transport in via proton symport | 4-Aminobutanoate [extracellular space] + H+ [extracellular space] ⇌ 4-Aminobutanoate [cytosol] + H+ [cytosol] | several | - | - | -
Acetaldehyde reversible transport | Acetaldehyde [extracellular space] ⇌ Acetaldehyde [cytosol] | several | - | none (spontaneous) | -
Alpha ketoglutaratemalate transporter | 2-Oxoglutarate [cytosol] + L-Malate [extracellular space] ⇌ L-Malate [cytosol] + 2-Oxoglutarate [extracellular space] | several | - | - | -
D arabinose reversible transport | D Arabinose [extracellular space] ⇌ D Arabinose [cytosol] | several | - | - | -
L arganine reversible transport via proton symport | L-Arginine [extracellular space] + H+ [extracellular space] → L-Arginine [cytosol] + H+ [cytosol] | several | - | WP_012991424.1 | -
Benzoate transport (diffusion) | Benzoate [extracellular space] ⇌ Benzoate [cytosol] | several | - | none (spontaneous) | -
CO2 transporter via diffusion | CO2 [extracellular space] ⇌ CO2 [cytosol] | several | - | none (spontaneous) | -
D lactate transport via proton symport | H+ [extracellular space] + D-Lactate [extracellular space] ⇌ H+ [cytosol] + D-Lactate [cytosol] | several | - | - | -
Glyceraldehyde facilitated diffusion | D-Glyceraldehyde [extracellular space] ⇌ D-Glyceraldehyde [cytosol] | several | - | - | -
H2O transport via diffusion | H2O [extracellular space] ⇌ H2O [cytosol] | several | - | none (spontaneous) | -
H2St | Hydrogen sulfide [extracellular space] ⇌ Hydrogen sulfide [cytosol] | several | - | none (spontaneous) | -
Potassium reversible transport  via proton symport | H+ [extracellular space] + Potassium [extracellular space] → H+ [cytosol] + Potassium [cytosol] | several | - | WP_012991315.1 | -
Methanol diffusion | Methanol [extracellular space] ⇌ Methanol [cytosol] | several | - | - | -
Sodium proton antiporter  HNA is 11 | Sodium [cytosol] + H+ [extracellular space] → H+ [cytosol] + Sodium [extracellular space] | several | - | WP_012991104.1 | -
Ammonia reversible transport | Ammonium [extracellular space] ⇌ Ammonium [cytosol] | several | - | WP_012992350.1 (can also be spontaneous) | -
O2 transport  diffusion | O2 [extracellular space] ⇌ O2 [cytosol] | several | - | none (spontaneous) | -
L proline reversible transport via proton symport | H+ [extracellular space] + L-Proline [extracellular space] ⇌ H+ [cytosol] + L-Proline [cytosol] | several | - | WP_012991110.1 | -
Na+/Proline-L symporter | Sodium [extracellular space] + L-Proline [extracellular space] → Sodium [cytosol] + L-Proline [cytosol] | several | - | WP_012991110.1 | -
Spermidine transport out via proton antiport | Spermidine [cytosol] + H+ [extracellular space] → H+ [cytosol] + Spermidine [extracellular space] | several | - | - | -
Succinate transport out via proton antiport | Succinate [cytosol] + H+ [extracellular space] → H+ [cytosol] + Succinate [extracellular space] | several | - | - | -
Xanthosine transport in via proton symport | H+ [extracellular space] + Xanthosine [extracellular space] ⇌ H+ [cytosol] + Xanthosine [cytosol] | several | - | - | -

Genes: WP_012991424.1, WP_012991315.1, WP_012991104.1, WP_012992350.1, WP_012991110.1

Subsystem: Transport, extracellular